MapMan bin: Cellular respiration > tricarboxylic acid cycle > 2-oxoglutarate dehydrogenase complex > component E1
Species: Davidia involucrata
Database: MapMan bin assignment (PLAZA 5.0)
Identifier: 2.3.4.1
Parent bin: Cellular respiration > tricarboxylic acid cycle > 2-oxoglutarate dehydrogenase complex

Genes assigned to this bin (3):
- Dinv25981
- Dinv31427
- Dinv31428
